Organism: Corynebacterium lipophiloflavum DSM 44291. Proteins placed by automatic annotation (unreviewed entries).

Sub-pathway: protein N(6)-(lipoyl)lysine from octanoyl-[acyl-carrier-protein]
Step 1 of 2: lipoyl(octanoyl) transferase (EC 2.3.1.181). Genes: lipB (HMPREF0298_1183, C0XRW3)
  octanoyl-[ACP] + L-lysyl-[protein] = N(6)-octanoyl-L-lysyl-[protein] + holo-[ACP] + H(+) [RHEA:17665]
Step 2 of 2: lipoyl synthase (EC 2.8.1.8). Genes: lipA (HMPREF0298_1182, C0XRW2)
  [[Fe-S] cluster scaffold protein carrying a second [4Fe-4S](2+) cluster] + N(6)-octanoyl-L-lysyl-[protein] + 2 oxidized [2Fe-2S]-[ferredoxin] + 2 S-adenosyl-L-methionine + 4 H(+) = [[Fe-S] cluster scaffold protein] + N(6)-[(R)-dihydrolipoyl]-L-lysyl-[protein] + 4 Fe(3+) + 2 hydrogen sulfide + 2 5'-deoxyadenosine + 2 L-methionine + 2 reduced [2Fe-2S]-[ferredoxin] [RHEA:16585]

Pathway: protein lipoylation via endogenous pathway (protein modification) in Corynebacterium lipophiloflavum DSM 44291.
